Aliivibrio_sp__A24_bc68__testmultiplegenomes_RAST_fbamodel_SEED_model (TheMEMOLab/SalmonMicrobialGenomeAtlas_SMGA): Purine metabolism
Organism: Aliivibrio sp.
76 reactions and 62 genes.
The model file names no subsystems; reactions are grouped by the subsystem or pathway that their identifiers have in BiGG, VMH, KEGG or MetaCyc, so a group may be only a fragment of its pathway.

- ATP + AMP + H+ <=> 2 ADP in the cytosol_0. ATP:AMP phosphotransferase (EC 2.7.4.3), encoded by Aliivibrio_sp._A24_bc68__testmultiplegenomes.RAST.CDS.2048.
- ATP + Sulfate <=> PPi + APS in the cytosol_0. ATP:sulfate adenylyltransferase (EC 2.7.7.4), encoded by Aliivibrio_sp._A24_bc68__testmultiplegenomes.RAST.CDS.2551 or Aliivibrio_sp._A24_bc68__testmultiplegenomes.RAST.CDS.2550.
- ATP + APS => ADP + 3-phosphoadenylylsulfate + H+ in the cytosol_0. ATP:adenylylsulfate 3'-phosphotransferase (EC 2.7.1.25), encoded by Aliivibrio_sp._A24_bc68__testmultiplegenomes.RAST.CDS.2548.
- H2O + XTP => PPi + 2 H+ + XMP in the cytosol_0. XTP pyrophosphohydrolase (EC 3.6.1.-, 3.6.1.19, 3.6.1.66), encoded by Aliivibrio_sp._A24_bc68__testmultiplegenomes.RAST.CDS.2444.
- H2O + ATP + L-Glutamine + XMP => PPi + AMP + L-Glutamate + 3 H+ + GMP in the cytosol_0. Xanthosine-5'-phosphate:L-glutamine amido-ligase (AMP-forming) (EC 6.3.5.2), encoded by Aliivibrio_sp._A24_bc68__testmultiplegenomes.RAST.CDS.2220 or Aliivibrio_sp._A24_bc68__testmultiplegenomes.RAST.CDS.2220.
- NADPH + 2 H+ + GMP => NADP + NH3 + IMP in the cytosol_0. inosine 5 phosphate NADP plus oxidoreductase aminating (EC 1.6.6.8, 1.7.1.7), encoded by Aliivibrio_sp._A24_bc68__testmultiplegenomes.RAST.CDS.3379.
- GTP + L-Aspartate + IMP => Phosphate + GDP + 2 H+ + Adenylosuccinate in the cytosol_0. IMP:L-aspartate ligase (GDP-forming) (EC 6.3.4.4), encoded by Aliivibrio_sp._A24_bc68__testmultiplegenomes.RAST.CDS.299 or Aliivibrio_sp._A24_bc68__testmultiplegenomes.RAST.CDS.1759.
- Adenylosuccinate <=> AMP + Fumarate in the cytosol_0. N6 1 2 dicarboxyethylAMP AMP lyase fumarate forming (EC 4.3.2.2), encoded by Aliivibrio_sp._A24_bc68__testmultiplegenomes.RAST.CDS.826 or Aliivibrio_sp._A24_bc68__testmultiplegenomes.RAST.CDS.826.
- SAICAR <=> H+ + Fumarate + AICAR in the cytosol_0. 1 5 Phosphoribosyl 5 amino 4 N succinocarboxamide imidazole AMP lyase (EC 4.3.2.2), encoded by Aliivibrio_sp._A24_bc68__testmultiplegenomes.RAST.CDS.826.
- PPi + H+ + AICAR <=> PRPP + 5-Amino-4-imidazolecarboxyamide in the cytosol_0. 1 5 Phosphoribosyl 5 amino 4 imidazolecarboxamide pyrophosphate phosphoribosyltransferase (EC 2.4.2.7), encoded by Aliivibrio_sp._A24_bc68__testmultiplegenomes.RAST.CDS.936.
- PRPP + HYXN => PPi + H+ + IMP in the cytosol_0. IMP diphosphate phospho D ribosyltransferase (EC 2.4.2.8), encoded by Aliivibrio_sp._A24_bc68__testmultiplegenomes.RAST.CDS.440.
- H2O + IMP => Phosphate + Inosine in the cytosol_0. Inosine 5'-monophosphate phosphohydrolase (EC 3.1.3.5, 3.1.3.99), encoded by Aliivibrio_sp._A24_bc68__testmultiplegenomes.RAST.CDS.544 or (Aliivibrio_sp._A24_bc68__testmultiplegenomes.RAST.CDS.2063 or Aliivibrio_sp._A24_bc68__testmultiplegenomes.RAST.CDS.2974 or Aliivibrio_sp._A24_bc68__testmultiplegenomes.RAST.CDS.1171) or (Aliivibrio_sp._A24_bc68__testmultiplegenomes.RAST.CDS.544 or Aliivibrio_sp._A24_bc68__testmultiplegenomes.RAST.CDS.6).
- Phosphate + Inosine <=> HYXN + Ribose 1-phosphate in the cytosol_0. inosine phosphate alpha D ribosyltransferase (EC 2.4.2.1, 2.4.2.15), encoded by Aliivibrio_sp._A24_bc68__testmultiplegenomes.RAST.CDS.2981 or Aliivibrio_sp._A24_bc68__testmultiplegenomes.RAST.CDS.2346.
- Phosphate + Deoxyinosine <=> HYXN + deoxyribose-1-phosphate in the cytosol_0. Deoxyinosine:orthophosphate ribosyltransferase (EC 2.4.2.1, 2.4.2.4), encoded by Aliivibrio_sp._A24_bc68__testmultiplegenomes.RAST.CDS.2981 or Aliivibrio_sp._A24_bc68__testmultiplegenomes.RAST.CDS.2346.
- Phosphate + Deoxyadenosine <=> Adenine + deoxyribose-1-phosphate in the cytosol_0. Deoxyadenosine:orthophosphate ribosyltransferase (EC 2.4.2.1), encoded by Aliivibrio_sp._A24_bc68__testmultiplegenomes.RAST.CDS.2346 or Aliivibrio_sp._A24_bc68__testmultiplegenomes.RAST.CDS.2981.
- PRPP + Adenine => PPi + AMP + H+ in the cytosol_0. AMP diphosphate phospho D ribosyltransferase (EC 2.4.2.7, 2.4.2.8), encoded by Aliivibrio_sp._A24_bc68__testmultiplegenomes.RAST.CDS.936.
- Phosphate + Adenosine <=> Adenine + Ribose 1-phosphate in the cytosol_0. Adenosine phosphate alpha D ribosyltransferase (EC 2.4.2.1), encoded by Aliivibrio_sp._A24_bc68__testmultiplegenomes.RAST.CDS.2981 or Aliivibrio_sp._A24_bc68__testmultiplegenomes.RAST.CDS.2346.
- Phosphate + Guanosine <=> Guanine + Ribose 1-phosphate in the cytosol_0. guanosine phosphate alpha D ribosyltransferase (EC 2.4.2.1, 2.4.2.15), encoded by Aliivibrio_sp._A24_bc68__testmultiplegenomes.RAST.CDS.2981 or Aliivibrio_sp._A24_bc68__testmultiplegenomes.RAST.CDS.2346.
- PRPP + Guanine => PPi + H+ + GMP in the cytosol_0. GMP diphosphate 5 phospho alpha D ribosyltransferase (EC 2.4.2.22, 2.4.2.7, 2.4.2.8), encoded by Aliivibrio_sp._A24_bc68__testmultiplegenomes.RAST.CDS.440 or Aliivibrio_sp._A24_bc68__testmultiplegenomes.RAST.CDS.2104.
- H2O + GMP => Phosphate + Guanosine in the cytosol_0. Guanosine 5'-monophosphate phosphohydrolase (EC 3.1.3.5), encoded by Aliivibrio_sp._A24_bc68__testmultiplegenomes.RAST.CDS.544 or (Aliivibrio_sp._A24_bc68__testmultiplegenomes.RAST.CDS.2974 or Aliivibrio_sp._A24_bc68__testmultiplegenomes.RAST.CDS.1171 or Aliivibrio_sp._A24_bc68__testmultiplegenomes.RAST.CDS.2063) or (Aliivibrio_sp._A24_bc68__testmultiplegenomes.RAST.CDS.6 or Aliivibrio_sp._A24_bc68__testmultiplegenomes.RAST.CDS.544).
- ATP + Guanosine => ADP + H+ + GMP in the cytosol_0. ATP guanosine 5 phosphotransferase (EC 2.7.1.73), encoded by Aliivibrio_sp._A24_bc68__testmultiplegenomes.RAST.CDS.3380 or Aliivibrio_sp._A24_bc68__testmultiplegenomes.RAST.CDS.1924.
- ATP + H+ + GMP <=> ADP + GDP in the cytosol_0. ATP GMP phosphotransferase (EC 2.7.4.8), encoded by Aliivibrio_sp._A24_bc68__testmultiplegenomes.RAST.CDS.2757.
- Phosphate + Deoxyguanosine <=> Guanine + deoxyribose-1-phosphate in the cytosol_0. Deoxyguanosine:orthophosphate ribosyltransferase (EC 2.4.2.1, 2.4.2.4), encoded by Aliivibrio_sp._A24_bc68__testmultiplegenomes.RAST.CDS.2346 or Aliivibrio_sp._A24_bc68__testmultiplegenomes.RAST.CDS.2981.
- Phosphate + Xanthosine <=> XAN + Ribose 1-phosphate in the cytosol_0. Xanthosine:orthophosphate ribosyltransferase (EC 2.4.2.-, 2.4.2.1), encoded by Aliivibrio_sp._A24_bc68__testmultiplegenomes.RAST.CDS.2981 or Aliivibrio_sp._A24_bc68__testmultiplegenomes.RAST.CDS.2346.
- PRPP + XAN => PPi + H+ + XMP in the cytosol_0. XMP:pyrophosphate phosphoribosyltransferase (EC 2.4.2.22, 2.4.2.8), encoded by Aliivibrio_sp._A24_bc68__testmultiplegenomes.RAST.CDS.2104.
- H2O + XMP => Phosphate + Xanthosine in the cytosol_0. Xanthosine 5'-phosphate phosphohydrolase (EC 3.1.3.5), encoded by Aliivibrio_sp._A24_bc68__testmultiplegenomes.RAST.CDS.544 or (Aliivibrio_sp._A24_bc68__testmultiplegenomes.RAST.CDS.1171 or Aliivibrio_sp._A24_bc68__testmultiplegenomes.RAST.CDS.2974 or Aliivibrio_sp._A24_bc68__testmultiplegenomes.RAST.CDS.2063) or (Aliivibrio_sp._A24_bc68__testmultiplegenomes.RAST.CDS.544 or Aliivibrio_sp._A24_bc68__testmultiplegenomes.RAST.CDS.6).
- H2O + NAD + IMP <=> NADH + H+ + XMP in the cytosol_0. IMP:NAD+ oxidoreductase (EC 1.1.1.205), encoded by Aliivibrio_sp._A24_bc68__testmultiplegenomes.RAST.CDS.2221.
- ATP + Inosine => ADP + H+ + IMP in the cytosol_0. ATP:inosine 5'-phosphotransferase (EC 2.7.1.73), encoded by Aliivibrio_sp._A24_bc68__testmultiplegenomes.RAST.CDS.1924 or Aliivibrio_sp._A24_bc68__testmultiplegenomes.RAST.CDS.3380.
- H2O + IMP <=> FAICAR in the cytosol_0. IMP 1,2-hydrolase (decyclizing) (EC 2.1.2.3, 3.5.4.10), encoded by Aliivibrio_sp._A24_bc68__testmultiplegenomes.RAST.CDS.234.
- 10-Formyltetrahydrofolate + AICAR <=> Tetrahydrofolate + FAICAR in the cytosol_0. 10 Formyltetrahydrofolate 5 phosphoribosyl 5 amino 4 imidazolecarboxamide formyltransferase (EC 2.1.2.3), encoded by Aliivibrio_sp._A24_bc68__testmultiplegenomes.RAST.CDS.234.
- 10-Formyltetrahydrofolate + GAR <=> H+ + Tetrahydrofolate + N-Formyl-GAR in the cytosol_0. 10 Formyltetrahydrofolate 5 phosphoribosylglycinamide formyltransferase (EC 2.1.2.2), encoded by Aliivibrio_sp._A24_bc68__testmultiplegenomes.RAST.CDS.679.
- H2O + ATP + L-Glutamine + N-Formyl-GAR => ADP + Phosphate + L-Glutamate + H+ + 5'-Phosphoribosylformylglycinamidine in the cytosol_0. 5 Phosphoribosylformylglycinamide L glutamine amido ligase ADP forming (EC 6.3.5.3), encoded by Aliivibrio_sp._A24_bc68__testmultiplegenomes.RAST.CDS.2204 and Aliivibrio_sp._A24_bc68__testmultiplegenomes.RAST.CDS.2204.
- ATP + 5'-Phosphoribosylformylglycinamidine => ADP + Phosphate + H+ + AIR in the cytosol_0. 2 Formamido N1 5 phosphoribosylacetamidine cyclo ligase ADP forming (EC 6.3.3.1), encoded by Aliivibrio_sp._A24_bc68__testmultiplegenomes.RAST.CDS.680.
- ATP + H2CO3 + AIR => ADP + Phosphate + H+ + 5-phosphoribosyl-5-carboxyaminoimidazole in the cytosol_0. 5 amino 1 5 phospho D ribosylimidazole carbon dioxide ligase ADP forming (EC 6.3.4.18), encoded by Aliivibrio_sp._A24_bc68__testmultiplegenomes.RAST.CDS.102 or Aliivibrio_sp._A24_bc68__testmultiplegenomes.RAST.CDS.101.
- 5-phosphoribosyl-5-carboxyaminoimidazole <=> 5'-Phosphoribosyl-4-carboxy-5-aminoimidazole in the cytosol_0. 5-carboxyamino-1-(5-phospho-D-ribosyl)imidazole carboxymutase (EC 5.4.99.18), encoded by Aliivibrio_sp._A24_bc68__testmultiplegenomes.RAST.CDS.103.
- ATP + L-Aspartate + 5'-Phosphoribosyl-4-carboxy-5-aminoimidazole => ADP + Phosphate + H+ + SAICAR in the cytosol_0. 1 5 Phosphoribosyl 5 amino 4 carboxyimidazole L aspartate ligase ADP forming (EC 6.3.2.6), encoded by Aliivibrio_sp._A24_bc68__testmultiplegenomes.RAST.CDS.1186.
- H2O + L-Glutamine + PRPP => PPi + L-Glutamate + H+ + 5-Phosphoribosylamine in the cytosol_0. 5 phosphoribosylamine diphosphate phospho alpha D ribosyltransferase glutamate amidating (EC 2.4.2.14), encoded by Aliivibrio_sp._A24_bc68__testmultiplegenomes.RAST.CDS.932.
- ATP + Glycine + 5-Phosphoribosylamine => ADP + Phosphate + H+ + GAR in the cytosol_0. 5-Phospho-D-ribosylamine:glycine ligase (ADP-forming) (EC 6.3.4.13), encoded by Aliivibrio_sp._A24_bc68__testmultiplegenomes.RAST.CDS.233.
- GTP + trdrd => H2O + dGTP + trdox in the cytosol_0. 2 Deoxyguanosine 5 triphosphate oxydized thioredoxin 2 oxidoreductase (EC 1.17.4.2), encoded by Aliivibrio_sp._A24_bc68__testmultiplegenomes.RAST.CDS.2830.
- Pyruvate + dGTP <=> Phosphoenolpyruvate + H+ + dGDP in the cytosol_0. dGTP pyruvate 2 O phosphotransferase (EC 2.7.1.40), encoded by Aliivibrio_sp._A24_bc68__testmultiplegenomes.RAST.CDS.3126 or Aliivibrio_sp._A24_bc68__testmultiplegenomes.RAST.CDS.360.
- Pyruvate + dATP <=> Phosphoenolpyruvate + H+ + dADP in the cytosol_0. dATP pyruvate 2 O phosphotransferase (EC 2.7.1.40), encoded by Aliivibrio_sp._A24_bc68__testmultiplegenomes.RAST.CDS.3126 or Aliivibrio_sp._A24_bc68__testmultiplegenomes.RAST.CDS.360.
- ATP + H+ + dAMP <=> ADP + dADP in the cytosol_0. ATP dAMP phosphotransferase (EC 2.7.4.11, 2.7.4.3), encoded by Aliivibrio_sp._A24_bc68__testmultiplegenomes.RAST.CDS.2048.
- ATP + dADP <=> ADP + dATP in the cytosol_0. ATP dADP phosphotransferase (EC 2.7.4.6), encoded by Aliivibrio_sp._A24_bc68__testmultiplegenomes.RAST.CDS.2233.
- ATP + H+ + dGMP <=> ADP + dGDP in the cytosol_0. ATP:(d)GMP phosphotransferase (EC 2.7.4.12, 2.7.4.8), encoded by Aliivibrio_sp._A24_bc68__testmultiplegenomes.RAST.CDS.2757.
- ATP + dGDP <=> ADP + dGTP in the cytosol_0. ATP dGDP phosphotransferase (EC 2.7.4.6), encoded by Aliivibrio_sp._A24_bc68__testmultiplegenomes.RAST.CDS.2233.
- H2O + dGTP => PPi + 2 H+ + dGMP in the cytosol_0. 2 Deoxyguanosine 5 triphosphate diphosphohydrolase (EC 3.6.1.-, 3.6.1.19), encoded by Aliivibrio_sp._A24_bc68__testmultiplegenomes.RAST.CDS.537.
- H2O + dGMP => Phosphate + Deoxyguanosine in the cytosol_0. 2'-Deoxyguanosine 5'-monophosphate phosphohydrolase (EC 3.1.3.5), encoded by (Aliivibrio_sp._A24_bc68__testmultiplegenomes.RAST.CDS.544 or Aliivibrio_sp._A24_bc68__testmultiplegenomes.RAST.CDS.6) or Aliivibrio_sp._A24_bc68__testmultiplegenomes.RAST.CDS.544 or (Aliivibrio_sp._A24_bc68__testmultiplegenomes.RAST.CDS.2974 or Aliivibrio_sp._A24_bc68__testmultiplegenomes.RAST.CDS.1171 or Aliivibrio_sp._A24_bc68__testmultiplegenomes.RAST.CDS.2063).
- Triphosphate + Deoxyguanosine => dGTP + H2O in the cytosol_0. dGTP triphosphohydrolase (EC 3.1.5.1), encoded by unknown gene.
- 5-Hydroxy-2-oxo-4-ureido-2,5-dihydro-1H-imidazole-5-carboxylate => CO2 + (R)-Allantoin in the cytosol_0. rxn04457, encoded by unknown gene.
- ATP + GDP <=> ADP + GTP in the cytosol_0. ATP GDP phosphotransferase (EC 2.7.4.6), encoded by Aliivibrio_sp._A24_bc68__testmultiplegenomes.RAST.CDS.2233.
- H2O + AMP => Phosphate + Adenosine in the cytosol_0. Adenosine 5'-monophosphate phosphohydrolase (EC 3.1.3.5), encoded by Aliivibrio_sp._A24_bc68__testmultiplegenomes.RAST.CDS.544 or (Aliivibrio_sp._A24_bc68__testmultiplegenomes.RAST.CDS.1171 or Aliivibrio_sp._A24_bc68__testmultiplegenomes.RAST.CDS.2974 or Aliivibrio_sp._A24_bc68__testmultiplegenomes.RAST.CDS.2063).
- H2O + H+ + Adenosine => NH3 + Inosine in the cytosol_0. Adenosine aminohydrolase (EC 3.5.4.4), encoded by Aliivibrio_sp._A24_bc68__testmultiplegenomes.RAST.CDS.2770.
- H2O + AppppA => 2 ADP in the cytosol_0. P1 P4 bis5 adenosyl tetraphosphate nucleotidebisphosphohydrolase (EC 3.6.1.41), encoded by Aliivibrio_sp._A24_bc68__testmultiplegenomes.RAST.CDS.2595.
- H2O + ADPribose => AMP + 2 H+ + ribose-5-phosphate in the cytosol_0. ADPribose ribophosphohydrolase (EC 3.6.1.-, 3.6.1.13, 3.6.1.21), encoded by Aliivibrio_sp._A24_bc68__testmultiplegenomes.RAST.CDS.386.
- ADP + trdrd => H2O + dADP + trdox in the cytosol_0. 2 Deoxyadenosine 5 diphosphate oxidized thioredoxin 2 oxidoreductase (EC 1.17.4.1), encoded by Aliivibrio_sp._A24_bc68__testmultiplegenomes.RAST.CDS.1596 or Aliivibrio_sp._A24_bc68__testmultiplegenomes.RAST.CDS.1595.
- Pyruvate + GTP => GDP + Phosphoenolpyruvate + H+ in the cytosol_0. GTP pyruvate 2 O phosphotransferase (EC 2.7.1.40), encoded by Aliivibrio_sp._A24_bc68__testmultiplegenomes.RAST.CDS.360 or Aliivibrio_sp._A24_bc68__testmultiplegenomes.RAST.CDS.3126.
- ATP + GTP => AMP + 2 H+ + Guanosine 5'-triphosphate,3'-diphosphate in the cytosol_0. ATP GTP 3 diphosphotransferase (EC 2.7.6.5), encoded by Aliivibrio_sp._A24_bc68__testmultiplegenomes.RAST.CDS.535 or Aliivibrio_sp._A24_bc68__testmultiplegenomes.RAST.CDS.2759.
- H2O + Guanosine 5'-triphosphate,3'-diphosphate => Phosphate + H+ + Guanosine 3',5'-bis(diphosphate) in the cytosol_0. Guanosine 3'-diphosphate 5'-triphosphate 5'-phosphohydrolase (EC 3.6.1.11, 3.6.1.40), encoded by Aliivibrio_sp._A24_bc68__testmultiplegenomes.RAST.CDS.6.
- H2O + Guanosine 3',5'-bis(diphosphate) => PPi + GDP in the cytosol_0. guanosine 3 5 bisdiphosphate 3 diphosphohydrolase (EC 3.1.7.2), encoded by Aliivibrio_sp._A24_bc68__testmultiplegenomes.RAST.CDS.2759.
- ATP => PPi + H+ + cAMP in the cytosol_0. ATP diphosphate lyase cyclizing 3 5 cyclic AMP forming (EC 4.6.1.1), encoded by Aliivibrio_sp._A24_bc68__testmultiplegenomes.RAST.CDS.2793.
- H2O + cAMP <=> AMP + H+ in the cytosol_0. Adenosine 3',5'-phosphate 5'-nucleotidohydrolase (EC 3.1.4.17, 3.1.4.53), encoded by Aliivibrio_sp._A24_bc68__testmultiplegenomes.RAST.CDS.1505 or Aliivibrio_sp._A24_bc68__testmultiplegenomes.RAST.CDS.388.
- H2O + 2 H+ + Urea => CO2 + 2 NH3 in the cytosol_0. Urea amidohydrolase (EC 3.5.1.5), encoded by (Aliivibrio_sp._A24_bc68__testmultiplegenomes.RAST.CDS.2179 and Aliivibrio_sp._A24_bc68__testmultiplegenomes.RAST.CDS.2185 and Aliivibrio_sp._A24_bc68__testmultiplegenomes.RAST.CDS.2184 and Aliivibrio_sp._A24_bc68__testmultiplegenomes.RAST.CDS.2183) or (Aliivibrio_sp._A24_bc68__testmultiplegenomes.RAST.CDS.2181 and Aliivibrio_sp._A24_bc68__testmultiplegenomes.RAST.CDS.2180 and Aliivibrio_sp._A24_bc68__testmultiplegenomes.RAST.CDS.2182).
- H2O + 2',3'-Cyclic AMP => H+ + 3'-AMP in the cytosol_0. 2',3'-Cyclic AMP 3'-nucleotidohydrolase (EC 3.1.4.16), encoded by Aliivibrio_sp._A24_bc68__testmultiplegenomes.RAST.CDS.1171 or Aliivibrio_sp._A24_bc68__testmultiplegenomes.RAST.CDS.2554.
- H2O + 2',3'-Cyclic GMP => H+ + Gp in the cytosol_0. 2',3'-Cyclic GMP 3'-nucleotidohydrolase (EC 3.1.4.16), encoded by Aliivibrio_sp._A24_bc68__testmultiplegenomes.RAST.CDS.2554 or Aliivibrio_sp._A24_bc68__testmultiplegenomes.RAST.CDS.1171.
- H2O + GTP => Phosphate + GDP + H+ in the cytosol_0. GTP phosphohydrolase (vesicle-releasing) (EC 3.6.1.15, 3.6.1.5, 3.6.5.1), encoded by Aliivibrio_sp._A24_bc68__testmultiplegenomes.RAST.CDS.3884 or Aliivibrio_sp._A24_bc68__testmultiplegenomes.RAST.CDS.287.
- H2O + dAMP => Phosphate + Deoxyadenosine in the cytosol_0. 2'-Deoxyadenosine 5'-monophosphate phosphohydrolase (EC 3.1.3.5), encoded by (Aliivibrio_sp._A24_bc68__testmultiplegenomes.RAST.CDS.2063 or Aliivibrio_sp._A24_bc68__testmultiplegenomes.RAST.CDS.1171 or Aliivibrio_sp._A24_bc68__testmultiplegenomes.RAST.CDS.2974) or Aliivibrio_sp._A24_bc68__testmultiplegenomes.RAST.CDS.544 or (Aliivibrio_sp._A24_bc68__testmultiplegenomes.RAST.CDS.544 or Aliivibrio_sp._A24_bc68__testmultiplegenomes.RAST.CDS.6).
- H2O + H+ + Deoxyadenosine => NH3 + Deoxyinosine in the cytosol_0. Deoxyadenosine aminohydrolase (EC 3.5.4.4), encoded by Aliivibrio_sp._A24_bc68__testmultiplegenomes.RAST.CDS.2770.
- H2O + GTP => PPi + 2 H+ + GMP in the cytosol_0. GTP diphosphohydrolase diphosphate forming (EC 3.6.1.19, 3.6.1.8), encoded by Aliivibrio_sp._A24_bc68__testmultiplegenomes.RAST.CDS.537.
- GDP + trdrd => H2O + dGDP + trdox in the cytosol_0. 2 Deoxyguanosine 5 diphosphate oxidized thioredoxin 2 oxidoreductase (EC 1.17.4.1), encoded by (Aliivibrio_sp._A24_bc68__testmultiplegenomes.RAST.CDS.4 or Aliivibrio_sp._A24_bc68__testmultiplegenomes.RAST.CDS.3547) or Aliivibrio_sp._A24_bc68__testmultiplegenomes.RAST.CDS.1596 or Aliivibrio_sp._A24_bc68__testmultiplegenomes.RAST.CDS.1595.
- H2O + ATP => PPi + AMP + 2 H+ in the cytosol_0. ATP diphosphohydrolase diphosphate forming (EC 3.6.1.8), encoded by Aliivibrio_sp._A24_bc68__testmultiplegenomes.RAST.CDS.537.
- ATP + dIDP <=> ADP + dITP in the cytosol_0. ATP dIDP phosphotransferase (EC 2.7.4.6), encoded by Aliivibrio_sp._A24_bc68__testmultiplegenomes.RAST.CDS.2233.
- H2O + dITP => PPi + 2 H+ + dIMP in the cytosol_0. 2'-Deoxyinosine-5'-triphosphate pyrophosphohydrolase (EC 3.6.1.-, 3.6.1.19), encoded by Aliivibrio_sp._A24_bc68__testmultiplegenomes.RAST.CDS.2444.
- ATP + trdrd => H2O + dATP + trdox in the cytosol_0. 2 Deoxyadenosine 5 triphosphate oxydized thioredoxin 2 oxidoreductase (EC 1.17.4.2), encoded by Aliivibrio_sp._A24_bc68__testmultiplegenomes.RAST.CDS.2830.
- H2O + ITP => PPi + 2 H+ + IMP in the cytosol_0. Inosine 5'-triphosphate pyrophosphohydrolase (EC 3.6.1.-, 3.6.1.19, 3.6.1.8), encoded by Aliivibrio_sp._A24_bc68__testmultiplegenomes.RAST.CDS.2444.
- ATP + IDP <=> ADP + ITP in the cytosol_0. ATP IDP phosphotransferase (EC 2.7.4.6), encoded by Aliivibrio_sp._A24_bc68__testmultiplegenomes.RAST.CDS.2233.
- H2O + ITP => Phosphate + H+ + IDP in the cytosol_0. ITP phosphohydrolase (EC 3.6.1.-, 3.6.1.15, 3.6.1.5), encoded by Aliivibrio_sp._A24_bc68__testmultiplegenomes.RAST.CDS.2290.